# Protein modification > acetylation

Organism: Lonicera japonica
Source: MapMan bin assignment (PLAZA 5.0)

Protein modification > acetylation > NatA N-terminal acetylase complex (4):
Lj5C63T3, Lj7C576T11, Lj9C506T2, Lj9A641T66

Protein modification > acetylation > NatB N-terminal acetylase complex (2):
- Lj1A47G37
- Lj1C127G1

Protein modification > acetylation > NatC N-terminal acetylase complex (2):
- Lj7A435G51
- Lj7C617T19

Protein modification > acetylation > N-terminal acetylase (NatD) (1):
Lj9P415T25

Protein modification > acetylation > N-terminal acetylase (NatE) (2):
Lj7A716G42, Lj8A616G45

Protein modification > acetylation > N-terminal acetylase (NAA70) (1):
Lj1C913T4

Protein modification > acetylation > N-terminal acetylase (NAA60) (1):
- Lj3A886T38

Identifier: 18.2
Parent bin: Protein modification
Child terms with annotated genes: Protein modification > acetylation > NatA N-terminal acetylase complex (4); Protein modification > acetylation > NatB N-terminal acetylase complex (2); Protein modification > acetylation > NatC N-terminal acetylase complex (2); Protein modification > acetylation > N-terminal acetylase (NatD) (1); Protein modification > acetylation > N-terminal acetylase (NatE) (2); Protein modification > acetylation > N-terminal acetylase (NAA70) (1); Protein modification > acetylation > N-terminal acetylase (NAA60) (1)
